Organism: Candidatus Nitrosymbiomonas proteolyticus, genome GCA_017347465.1 (Other_Bacteria); 2 of 46 orthologous groups of one pathway present.

- Cas1, CRISPR-Cas system-associated integrase Cas1 (COG1518): NPRO_14310 (BBO23836.1, 303 aa)
- Cas9, CRISPR-Cas system type-II protein Cas9 (COG3513): NPRO_14320 (BBO23837.1, 1130 aa)
Not found in this genome: Cas3 (COG1203), Csm5 (COG1332), Cmr4 (COG1336), Csm3 (COG1337), Cas2 (COG1343), Cas10 (COG1353), Cmr1 (COG1367), Csm2 (COG1421), Cas4 (COG1468), Csx1 (COG1517), Csm4 (COG1567), Cas6 (COG1583), Cmr6 (COG1604), Cas5 (COG1688), Cmr3 (COG1769), Cas7 (COG1857), Cas3 (COG2254), Cmr5 (COG3337), Csa3 (COG3415), Cas7 (COG3649), Csm6 (COG4006), Cas4 (COG4343), Cas6a (COG5551), Cas10d (COG5930), Cas12a (COG5931), Cas3f (COG5932), Cas5f (COG5933), Cas6e (COG5934), Cas6f (COG5935), Cas7f (COG5936), Cas8a4 (COG5937), Cas8b1 (COG5938), Cas8b2 (COG5939), Cas8b3 (COG5940), Cas8c (COG5941), Cas8e (COG5942), Cas8f (COG5943), Cas8g1 (COG5944), Csb1gr7 (COG5945), Csb5gr5 (COG5946), Csc1gr5 (COG5947), Csc2gr7 (COG5948), Cse2gr11 (COG5949), Csx10gr5 (COG5950)

Pathway or system: CRISPR-Cas system.
